EMBL GEMs Lysinibacillus manganicus DSM 26584: Lipids
Organism: Lysinibacillus manganicus DSM 26584
6 reactions and 7 genes.
The model file names no subsystems; reactions are grouped by the subsystem or pathway that their identifiers have in BiGG, VMH, KEGG or MetaCyc, so a group may be only a fragment of its pathway.

- Acetyl-CoA + Decanoyl CoA <=> 3-Oxododecanoyl-CoA + Coenzyme A in the cytosol. Acetyl CoA C acyltransferase  decanoyl CoA (EC 2.3.1.16), encoded by WP_036186990.1.
- Acetyl-CoA + Dodecanoyl CoA n C120CoA <=> 3-Oxotetradecanoyl-CoA + Coenzyme A in the cytosol. Acetyl CoA C acyltransferase  dodecanoyl CoA, encoded by WP_036186990.1.
- O2 + 2 2-Methylbutanoyl-CoA => 2 H2O + 2 Trans-2-Methylbut-2-enoyl-CoA in the cytosol. Acyl CoA dehydrogenase  2 methylbutnoyl CoA (EC 1.3.99.2), encoded by WP_036182373.1 or WP_036186988.1 or WP_036188954.1.
- Nicotinamide adenine dinucleotide + Decanoyl CoA <=> Trans-Dec-2-enoyl-CoA + H+ + Nicotinamide adenine dinucleotide - reduced in the cytosol. Acyl CoA dehydrogenase  decanoyl CoA (EC 1.1.1, 1.3.99.3), encoded by WP_036182355.1 or WP_036182357.1.
- Nicotinamide adenine dinucleotide + Dodecanoyl CoA n C120CoA <=> H+ + Nicotinamide adenine dinucleotide - reduced + Trans Dodec 2 enoyl CoA in the cytosol. Acyl CoA dehydrogenase  dodecanoyl CoA, encoded by WP_036182355.1 or WP_036182357.1.
- Nicotinamide adenine dinucleotide + 3-Hydroxy-2-methylpropanoate => H+ + Nicotinamide adenine dinucleotide - reduced + S Methylmalonate semialdehyde in the cytosol. 3 hydroxyacyl CoA dehydrogenase, encoded by WP_036186992.1.